Aeromonas_bestiarum_S9_bc9__testmultiplegenomes_RAST_fbamodel_SEED_model (TheMEMOLab/SalmonMicrobialGenomeAtlas_SMGA): superpathway of chorismate metabolism
Organism: Aeromonas bestiarum
5 reactions and 4 genes.
The model file names no subsystems; reactions are grouped by the subsystem or pathway that their identifiers have in BiGG, VMH, KEGG or MetaCyc, so a group may be only a fragment of its pathway.

reaction | equation | compartment | EC | gene rule | PMID
rxn08333_c0: 1,4-dihydroxy-2-naphthoate octaprenyltransferase | 1-4-Dihydroxy-2-naphthoate + Farnesylfarnesylgeraniol => CO2 + PPi + 2-Demethylmenaquinol 8 | cytosol_0 | 2.5.1.74 | Aeromonas_bestiarum_S9_bc9__testmultiplegenomes.RAST.CDS.3165 | -
rxn08130_c0: S-adenosylmethione:2-demthylmenaquinole methyltransferase (menaquinone 8) | S-Adenosyl-L-methionine + 2-Demethylmenaquinol 8 <=> S-Adenosyl-homocysteine + H+ + Menaquinol 8 | cytosol_0 | 2.1.1.163 | Aeromonas_bestiarum_S9_bc9__testmultiplegenomes.RAST.CDS.3672 | -
rxn08353_c0: 5 demethylubiquinone 8 methyltransferase | S-Adenosyl-L-methionine + 2-Octaprenyl-3-methyl-5-hydroxy-6-methoxy-1,4-benzoquinol <=> S-Adenosyl-homocysteine + H+ + Ubiquinol-8 | cytosol_0 | 2.1.1.64 | Aeromonas_bestiarum_S9_bc9__testmultiplegenomes.RAST.CDS.1283 | -
rxn09039_c0: 2-Octaprenyl-6-methoxy-benzoquinol methylase | S-Adenosyl-L-methionine + 2-Octaprenyl-6-methoxy-1,4-benzoquinol <=> S-Adenosyl-homocysteine + H+ + 2-Octaprenyl3-methyl-6-methoxy- 1,4-benzoquinol | cytosol_0 | 2.1.1.201 | Aeromonas_bestiarum_S9_bc9__testmultiplegenomes.RAST.CDS.3672 | -
rxn00299_c0: GTP 7,8-8,9-dihydrolase | H2O + GTP => Formate + H+ + 7,8-Dihydroneopterin 3'-triphosphate | cytosol_0 | 3.5.4.16 | Aeromonas_bestiarum_S9_bc9__testmultiplegenomes.RAST.CDS.1942 | -

Genes: Aeromonas_bestiarum_S9_bc9__testmultiplegenomes.RAST.CDS.3165, Aeromonas_bestiarum_S9_bc9__testmultiplegenomes.RAST.CDS.1283, Aeromonas_bestiarum_S9_bc9__testmultiplegenomes.RAST.CDS.1942, Aeromonas_bestiarum_S9_bc9__testmultiplegenomes.RAST.CDS.3672